Taurine and hypotaurine metabolism - Bactrocera oleae (olive fruit fly)
KEGG pathway bod00430
Organism: Bactrocera oleae (olive fruit fly) (Eukaryotes > Animals > Insects > Diptera)
The steps and any description are KEGG's general ones. This genome's genes are matched to them by orthology.
Class: Metabolism > Metabolism of other amino acids

Reactions
- L-Cysteine => 3-Sulfino-L-alanine. L-Cysteine + Oxygen <=> 3-Sulfino-L-alanine (R00893, EC 1.13.11.20). Catalysed by cysteine dioxygenase: 106618886.
- L-Cysteate => Taurine. L-Cysteate <=> Taurine + CO2 (R01682, EC 4.1.1.15, 4.1.1.29). Catalysed by glutamate decarboxylase: Gad1 (106616597); sulfinoalanine decarboxylase / aspartate 1-decarboxylase: b (106616725), 106616881.
- Taurine => 5-L-Glutamyl-taurine. (5-L-Glutamyl)-peptide + Taurine <=> Peptide + 5-L-Glutamyl-taurine (R01687, EC 2.3.2.2). Catalysed by gamma-glutamyltranspeptidase / glutathione hydrolase / leukotriene-C4 hydrolase: 106614617, 106614643, 106620197, 106620199.
- 3-Sulfino-L-alanine => Hypotaurine. 3-Sulfino-L-alanine <=> Hypotaurine + CO2 (R02466, EC 4.1.1.15, 4.1.1.29). Catalysed by glutamate decarboxylase: Gad1; sulfinoalanine decarboxylase / aspartate 1-decarboxylase: b, 106616881.
- Cysteamine => Hypotaurine. Cysteamine + Oxygen <=> Hypotaurine (R02467, EC 1.13.11.19). Catalysed by cysteamine dioxygenase: 106614120.
